One subsystem of 2070688.3 (emmamglass/ProbioticsAndWomensHealth), a genome-scale metabolic model of Rubneribacter badeniensis: 4 reactions and 6 genes.
The model file names no subsystems; reactions are grouped by the subsystem or pathway that their identifiers have in BiGG, VMH, KEGG or MetaCyc, so a group may be only a fragment of its pathway.
The model names genes by KEGG entries, such as cpor:BED41_13425. These are probably homologs, not this organism's own genes.

1. Dtdp-4-Dehydrorhamnose Reductase, EC 1.1.1.133
   dTDP-4-oxo-L-rhamnose + NADPH + H+ <-> dTDP-rhamnose + NADP  (cytosol)
   Genes: cpor:BED41_13425

2. Dttp:Alpha-D-Glucose-1-Phosphate Thymidylyltransferase, EC 2.7.7.24
   Glucose-1-phosphate + TTP <-> PPi + dTDPglucose  (cytosol)
   Genes: gvg:HMPREF0421_20399 or pcat:Pcatena_12100

3. Dtdp-Glucose 4,6-Dehydratase, EC 4.2.1.46
   dTDPglucose -> H2O + dTDP-4-oxo-6-deoxy-D-glucose  (cytosol)
   Genes: bado:BBMN23_1657 or eyy:EGYY_09220

4. Hexokinase, EC 2.7.1.1, 2.7.1.2
   ATP + D-Glucose <-> ADP + H+ + D-glucose-6-phosphate  (cytosol)
   Genes: pcat:Pcatena_01400

Genes: cpor:BED41_13425, gvg:HMPREF0421_20399, pcat:Pcatena_12100, bado:BBMN23_1657, eyy:EGYY_09220, pcat:Pcatena_01400

Subsystem: Streptomycin biosynthesis